Organism: Gallibacterium genomosp. 2. Proteins placed by automatic annotation (unreviewed entries).

Sub-pathway: CTP from cytidine
Step 1 of 3: uridine/cytidine kinase (EC 2.7.1.48). Genes: udk (P375_12035, A0A0A2XX73)
  cytidine + ATP = CMP + ADP + H(+) [RHEA:24674]
  uridine + ATP = UMP + ADP + H(+) [RHEA:16825]

Pathway: CTP biosynthesis via salvage pathway (pyrimidine metabolism) in Gallibacterium genomosp. 2.
